Organism: Mus musculus (translated from human by orthology)

Regulation collected from pathway and interaction resources:
1. Ar (Androgen receptor) regulates transcription of [this gene product] [HTRIdb; PMID 20610535]

Target: Cpa5
Identifier: Q8R4H4
Protein name: Carboxypeptidase A5